(R)-pantothenate biosynthesis in Nocardioides jishulii

Class: Cofactor biosynthesis. Proteins placed by automatic annotation (unreviewed entries).

Sub-pathway: (R)-pantoate from 3-methyl-2-oxobutanoate
Step 1 of 2: 3-methyl-2-oxobutanoate hydroxymethyltransferase (EC 2.1.2.11). Genes: panB (FC770_10015, A0A4V5TLQ0)
  (6R)-5,10-methylene-5,6,7,8-tetrahydrofolate + 3-methyl-2-oxobutanoate + H2O = 2-dehydropantoate + (6S)-5,6,7,8-tetrahydrofolate [RHEA:11824]

Sub-pathway: beta-alanine from L-aspartate
Step 1 of 1: aspartate 1-decarboxylase (EC 4.1.1.11). Genes: panD (FC770_04415, A0A4U2YU07)
  L-aspartate + H(+) = beta-alanine + CO2 [RHEA:19497]

Sub-pathway: (R)-pantothenate from (R)-pantoate and beta-alanine
Step 1 of 1: pantoate--beta-alanine ligase (AMP-forming) (EC 6.3.2.1). Genes: panC (FC770_04410, A0A4U2YTL5)
  (R)-pantoate + beta-alanine + ATP = (R)-pantothenate + AMP + diphosphate + H(+) [RHEA:10912]
